A KEGG organism pathway
Organism: Panicum hallii (Hall's panicgrass) (Eukaryotes > Plants > Monocots > Grass family)
The steps and any description are KEGG's general ones. This genome's genes are matched to them by orthology.

[Reaction sequence 1]
(1) Pimeloyl-[acyl-carrier protein] => 8-Amino-7-oxononanoate. Pimeloyl-[acyl-carrier protein] + L-Alanine <=> 8-Amino-7-oxononanoate + Acyl-carrier protein + CO2 (R10124, EC 2.3.1.47). Catalysed by 8-amino-7-oxononanoate synthase: 112875407.
(2) New starting compound: Pimeloyl-CoA => 8-Amino-7-oxononanoate. Pimeloyl-CoA + L-Alanine <=> 8-Amino-7-oxononanoate + CoA + CO2 (R03210, EC 2.3.1.47). Catalysed by 8-amino-7-oxononanoate synthase: 112875407.
(3) 8-Amino-7-oxononanoate => 7,8-Diaminononanoate. S-Adenosyl-L-methionine + 8-Amino-7-oxononanoate <=> S-Adenosyl-4-methylthio-2-oxobutanoate + 7,8-Diaminononanoate (R03231, EC 2.6.1.62). Catalysed by bifunctional dethiobiotin synthetase / spermidine---8-amino-7-oxononanoate transaminase: 112897207.
(4) 7,8-Diaminononanoate => Dethiobiotin. ATP + 7,8-Diaminononanoate + CO2 <=> ADP + Orthophosphate + Dethiobiotin (R03182, EC 6.3.3.3). Catalysed by bifunctional dethiobiotin synthetase / spermidine---8-amino-7-oxononanoate transaminase: 112897207.
(5) Dethiobiotin => Biotin. Dethiobiotin + Sulfur donor + 2 S-Adenosyl-L-methionine + 2 e- + 2 H+ <=> Biotin + 2 L-Methionine + 2 5'-Deoxyadenosine (R01078, EC 2.8.1.6). Catalysed by biotin synthase: 112888520, 112897115.

[Reaction sequence 2 (genes listed for only part of it)]
(1) Malonyl-[acyl-carrier protein] => Malonyl-[acp] methyl ester. Reaction R09543. No gene is listed for this step.
(2) Malonyl-[acp] methyl ester => 3-Ketoglutaryl-[acp] methyl ester. Malonyl-[acp] methyl ester + Malonyl-[acyl-carrier protein] <=> 3-Ketoglutaryl-[acp] methyl ester + CO2 + Acyl-carrier protein (R10115, EC 2.3.1.179). Catalysed by 3-oxoacyl-[acyl-carrier-protein] synthase II: 112875024, 112878935, 112882547, 112890678, 112898725.
(3) 3-Ketoglutaryl-[acp] methyl ester => 3-Hydroxyglutaryl-[acp] methyl ester. 3-Ketoglutaryl-[acp] methyl ester + NADPH + H+ <=> 3-Hydroxyglutaryl-[acp] methyl ester + NADP+ (R10116, EC 1.1.1.100). Catalysed by 3-oxoacyl-[acyl-carrier protein] reductase: 112876814, 112877089, 112880676, 112882784, 112887101, 112900232, 112901499.
(4) 3-Hydroxyglutaryl-[acp] methyl ester => Enoylglutaryl-[acp] methyl ester. 3-Hydroxyglutaryl-[acp] methyl ester <=> Enoylglutaryl-[acp] methyl ester + H2O (R10117, EC 4.2.1.59). Catalysed by 3-hydroxyacyl-[acyl-carrier-protein] dehydratase: 112883909, 112898564.
(5) Enoylglutaryl-[acp] methyl ester => Glutaryl-[acp] methyl ester. Enoylglutaryl-[acp] methyl ester + NADPH + H+ <=> Glutaryl-[acp] methyl ester + NADP+ (R10118, EC 1.3.1.10). Catalysed by enoyl-[acyl-carrier protein] reductase I: 112880560, 112898463.
(6) Glutaryl-[acp] methyl ester => 3-Ketopimeloyl-[acp] methyl ester. Glutaryl-[acp] methyl ester + Malonyl-[acyl-carrier protein] <=> 3-Ketopimeloyl-[acp] methyl ester + CO2 + Acyl-carrier protein (R10119, EC 2.3.1.179). Catalysed by 3-oxoacyl-[acyl-carrier-protein] synthase II: 112875024, 112878935, 112882547, 112890678, 112898725.
(7) 3-Ketopimeloyl-[acp] methyl ester => 3-Hydroxypimeloyl-[acp] methyl ester. 3-Ketopimeloyl-[acp] methyl ester + NADPH + H+ <=> 3-Hydroxypimeloyl-[acp] methyl ester + NADP+ (R10120, EC 1.1.1.100). Catalysed by 3-oxoacyl-[acyl-carrier protein] reductase: 112876814, 112877089, 112880676, 112882784, 112887101, 112900232, 112901499.
(8) 3-Hydroxypimeloyl-[acp] methyl ester => Enoylpimeloyl-[acp] methyl ester. 3-Hydroxypimeloyl-[acp] methyl ester <=> Enoylpimeloyl-[acp] methyl ester + H2O (R10121, EC 4.2.1.59). Catalysed by 3-hydroxyacyl-[acyl-carrier-protein] dehydratase: 112883909, 112898564.
(9) Enoylpimeloyl-[acp] methyl ester => Pimeloyl-[acyl-carrier protein] methyl ester. Enoylpimeloyl-[acp] methyl ester + NADPH + H+ <=> Pimeloyl-[acyl-carrier protein] methyl ester + NADP+ (R10122, EC 1.3.1.10). Catalysed by enoyl-[acyl-carrier protein] reductase I: 112880560, 112898463.
(10) Pimeloyl-[acyl-carrier protein] methyl ester => Pimeloyl-[acyl-carrier protein]. Reaction R09725. No gene is listed for this step.

[Further reactions]
  8-Amino-7-(carboxyamino)nonanoate => Dethiobiotin. 8-Amino-7-(carboxyamino)nonanoate + ATP <=> Dethiobiotin + ADP + Orthophosphate (R12934, EC 6.3.3.3). Catalysed by bifunctional dethiobiotin synthetase / spermidine---8-amino-7-oxononanoate transaminase: 112897207.
  8-Amino-7-oxononanoate => 7,8-Diaminononanoate. Spermidine + 8-Amino-7-oxononanoate <=> N-(3-Aminopropyl)-4-aminobutanal + 7,8-Diaminononanoate (R13517, EC 2.6.1.127). Catalysed by bifunctional dethiobiotin synthetase / spermidine---8-amino-7-oxononanoate transaminase: 112897207.
  Biotin => Biotinyl-5'-AMP. ATP + Biotin <=> Diphosphate + Biotinyl-5'-AMP (R01074, EC 6.3.4.10, 6.3.4.11, 6.3.4.15, 6.3.4.9). Catalysed by biotin---protein ligase: 112875356.
  Biotinyl-5'-AMP => Holo-[carboxylase]. Biotinyl-5'-AMP + Apo-[carboxylase] <=> AMP + Holo-[carboxylase] (R05145, EC 6.3.4.10, 6.3.4.11, 6.3.4.15, 6.3.4.9). Catalysed by biotin---protein ligase: 112875356.

Name of this pathway: Biotin metabolism - Panicum hallii (Hall's panicgrass)
KEGG pathway phai00780
Class: Metabolism > Metabolism of cofactors and vitamins

[Modules complete in this genome]
  Biotin biosynthesis, pimeloyl-ACP/CoA => biotin (M00123)
